A KEGG organism pathway
Organism: Nocardioides panacisoli (Prokaryotes > Bacteria > Actinomycetota > Nocardioides)
Projected from a reference pathway through KEGG orthologs, so not all of it need apply to this organism.

[Reactions]
4-Methylbenzyl alcohol => p-Tolualdehyde. 4-Methylbenzyl alcohol + NAD+ <=> p-Tolualdehyde + NADH + H+ (R05282, EC 1.1.1.90). Catalysed by aryl-alcohol dehydrogenase: KUV85_03135.
2-Methylbenzyl alcohol => 2-Methylbenzaldehyde. 2-Methylbenzyl alcohol + NAD+ <=> 2-Methylbenzaldehyde + NADH + H+ (R05348, EC 1.1.1.90). Catalysed by aryl-alcohol dehydrogenase: KUV85_03135.
3-Methylbenzyl alcohol => 3-Methylbenzaldehyde. 3-Methylbenzyl alcohol + NAD+ <=> 3-Methylbenzaldehyde + NADH + H+ (R05347, EC 1.1.1.90). Catalysed by aryl-alcohol dehydrogenase: KUV85_03135.
2-Hydroxy-2,4-pentadienoate => 4-Hydroxy-2-oxopentanoate. 2-Hydroxy-2,4-pentadienoate + H2O <=> 4-Hydroxy-2-oxopentanoate (R02601, EC 4.2.1.80). Catalysed by 2-keto-4-pentenoate hydratase: KUV85_04265.
4-Hydroxy-2-oxopentanoate => Pyruvate + Acetaldehyde. Acetaldehyde + Pyruvate <=> 4-Hydroxy-2-oxopentanoate (R00750, EC 4.1.3.39). Catalysed by 4-hydroxy 2-oxovalerate aldolase: dmpG (KUV85_04275).
Acetaldehyde <=> Acetyl-CoA. Acetaldehyde + CoA + NAD+ <=> Acetyl-CoA + NADH + H+ (R00228, EC 1.2.1.10). Catalysed by acetaldehyde dehydrogenase: KUV85_04270.
Toluate => cis-1,2-Dihydroxy-4-methylcyclohexa-3,5-diene-1-carboxylate. Toluate + Oxygen + NADH + H+ <=> cis-1,2-Dihydroxy-4-methylcyclohexa-3,5-diene-1-carboxylate + NAD+ (R05290, EC 1.14.12.-). Catalysed by benzoate/toluate 1,2-dioxygenase subunit alpha: benA (KUV85_12100); benzoate/toluate 1,2-dioxygenase subunit beta: benB (KUV85_12095).
o-Toluate => 1,2-Dihydroxy-6-methylcyclohexa-3,5-dienecarboxylate. o-Toluate + Oxygen + NADH + H+ <=> 1,2-Dihydroxy-6-methylcyclohexa-3,5-dienecarboxylate + NAD+ (R05428, EC 1.14.12.-). Catalysed by benzoate/toluate 1,2-dioxygenase subunit alpha: benA; benzoate/toluate 1,2-dioxygenase subunit beta: benB.
m-Methylbenzoate => 1,6-Dihydroxy-5-methylcyclohexa-2,4-dienecarboxylate. m-Methylbenzoate + NADH + Oxygen + H+ <=> 1,6-Dihydroxy-5-methylcyclohexa-2,4-dienecarboxylate + NAD+ (R05665, EC 1.14.12.-). Catalysed by benzoate/toluate 1,2-dioxygenase subunit alpha: benA; benzoate/toluate 1,2-dioxygenase subunit beta: benB.
Toluate => cis-1,2-Dihydroxy-4-methylcyclohexa-3,5-diene-1-carboxylate. Toluate + Oxygen + NADPH + H+ <=> cis-1,2-Dihydroxy-4-methylcyclohexa-3,5-diene-1-carboxylate + NADP+ (R05291, EC 1.14.12.-). Catalysed by benzoate/toluate 1,2-dioxygenase subunit alpha: benA; benzoate/toluate 1,2-dioxygenase subunit beta: benB.

Name of this pathway: Xylene degradation - Nocardioides panacisoli
KEGG pathway npc00622
Class: Metabolism > Xenobiotics biodegradation and metabolism
